Pathway: Sphingolipid metabolism - Falsirhodobacter algicola
KEGG pathway fap00600
Organism: Falsirhodobacter algicola (Prokaryotes > Bacteria > Alphaproteobacteria > Falsirhodobacter)
Projected from a reference pathway through KEGG orthologs, so not all of it need apply to this organism.
Only part of this genome's gene assignments is listed here.
Class: Metabolism > Lipid metabolism

## Reactions
  Digalactosylceramide => Galactosylceramide. Digalactosylceramide + H2O <=> Galactosylceramide + D-Galactose (R04019, EC 3.2.1.22). Catalysed by alpha-galactosidase: GR316_12440.
  Lactosylceramide => Glucosylceramide. Lactosylceramide + H2O <=> Glucosylceramide + D-Galactose (R03355, EC 3.2.1.23). Catalysed by beta-galactosidase: GR316_12400.
  alpha-D-Galactosyl-(1->4)-beta-D-galactosyl-(1->4)-beta-D-glucosyl-(1<->1)-ceramide => Lactosylceramide. alpha-D-Galactosyl-(1->4)-beta-D-galactosyl-(1->4)-beta-D-glucosyl-(1<->1)-ceramide + H2O <=> D-Galactose + Lactosylceramide (R03618, EC 3.2.1.22). Catalysed by alpha-galactosidase: GR316_12440.
